A KEGG organism pathway
Organism: Aneurinibacillus soli (Prokaryotes > Bacteria > Bacilli > Aneurinibacillus)
Genes are placed on KEGG's reference pathway by orthology. The organism may not use every step.

Reactions:
* D-Glucose 1-phosphate <=> D-Glucose 6-phosphate (R08639, EC 5.4.2.2). Catalysed by phosphoglucomutase: pgcA (CB4_03391).
* D-Glucose => D-Glucose 6-phosphate. ATP + D-Glucose <=> ADP + D-Glucose 6-phosphate (R00299, EC 2.7.1.2). Catalysed by glucokinase: glcK (CB4_03393).
* D-Glucose 6-phosphate <=> D-Fructose 6-phosphate (R00771, EC 5.3.1.9). Catalysed by glucose-6-phosphate isomerase: pgiB (CB4_00627).
* Sucrose 6'-phosphate => Sucrose. Sucrose 6'-phosphate + H2O <=> Sucrose + Orthophosphate (R00805, EC 3.1.3.24). Catalysed by sucrose-6-phosphatase: mfppA (CB4_03629).
* D-Fructose => D-Fructose 6-phosphate. ATP + D-Fructose <=> ADP + D-Fructose 6-phosphate (R00760, EC 2.7.1.4). Catalysed by fructokinase: kdgK (CB4_03259).

This pathway is Starch and sucrose metabolism - Aneurinibacillus soli.
KEGG pathway asoc00500
Class: Metabolism > Carbohydrate metabolism
